# Benzoate degradation - Pelosinus fermentans
KEGG pathway pft00362
Organism: Pelosinus fermentans (Prokaryotes > Bacteria > other Bacillota > Pelosinus)
Genes are placed on KEGG's reference pathway by orthology. The organism may not use every step.
Class: Metabolism > Xenobiotics biodegradation and metabolism

[Reactions]
  2-Hydroxymuconate <=> gamma-Oxalocrotonate (R03966, EC 5.3.2.6). Catalysed by 4-oxalocrotonate tautomerase: JBW_02251, JBW_03050.
  (S)-3-Hydroxybutanoyl-CoA => Acetoacetyl-CoA. (S)-3-Hydroxybutanoyl-CoA + NADP+ <=> Acetoacetyl-CoA + NADPH + H+ (R01976, EC 1.1.1.157). Catalysed by 3-hydroxybutyryl-CoA dehydrogenase: JBW_01151.
  Acetoacetyl-CoA => Acetyl-CoA. 2 Acetyl-CoA <=> CoA + Acetoacetyl-CoA (R00238, EC 2.3.1.9). Catalysed by acetyl-CoA C-acetyltransferase: JBW_01147, JBW_00418, JBW_01311, JBW_00072, JBW_00466.
  Glutaconyl-1-CoA => Crotonoyl-CoA. Glutaconyl-1-CoA <=> Crotonoyl-CoA + CO2 (R03028, EC 1.3.8.6, 7.2.4.5). Catalysed by carboxybiotin decarboxylase: JBW_00116, JBW_01387, JBW_01690, JBW_01700; glutaconyl-CoA/methylmalonyl-CoA decarboxylase subunit gamma: JBW_01717, JBW_01689, JBW_01699; glutaconyl-CoA/methylmalonyl-CoA decarboxylase subunit delta: JBW_01688, JBW_01698.
